Organism: Saccharum spontaneum
Source: MapMan bin assignment (PLAZA 5.0)

Component (2):
Sspon.04G0024030-1B, Sspon.04G0002560-1A

Regulator component (4):
Sspon.07G0001730-1A, Sspon.07G0001730-3C, Sspon.07G0021460-2D, Sspon.07G0030180-1C

MapMan bin: Protein homeostasis > ubiquitin-proteasome system > ubiquitin-fold protein conjugation > Cullin-based ubiquitylation complexes > CUL4-DDB1 E3 ubiquitin ligase complexes > substrate adaptor activities > COP1-SPA substrate adaptor subcomplex
Identifier: 19.2.2.8.3.4.4
Parent bin: Protein homeostasis > ubiquitin-proteasome system > ubiquitin-fold protein conjugation > Cullin-based ubiquitylation complexes > CUL4-DDB1 E3 ubiquitin ligase complexes > substrate adaptor activities
Child terms with annotated genes: Protein homeostasis > ubiquitin-proteasome system > ubiquitin-fold protein conjugation > Cullin-based ubiquitylation complexes > CUL4-DDB1 E3 ubiquitin ligase complexes > substrate adaptor activities > COP1-SPA substrate adaptor subcomplex > component COP1 (2); Protein homeostasis > ubiquitin-proteasome system > ubiquitin-fold protein conjugation > Cullin-based ubiquitylation complexes > CUL4-DDB1 E3 ubiquitin ligase complexes > substrate adaptor activities > COP1-SPA substrate adaptor subcomplex > regulator component SPA (4)
